MapMan bin: Cell cycle organisation > DNA replication > preinitiation > MCM replicative DNA helicase complex
Species: Actinidia chinensis
Database: MapMan bin assignment (PLAZA 5.0)
Identifier: 13.2.1.2
Parent bin: Cell cycle organisation > DNA replication > preinitiation
Child terms with annotated genes: Cell cycle organisation > DNA replication > preinitiation > MCM replicative DNA helicase complex > component MCM2 (1); Cell cycle organisation > DNA replication > preinitiation > MCM replicative DNA helicase complex > component MCM3 (1); Cell cycle organisation > DNA replication > preinitiation > MCM replicative DNA helicase complex > component MCM4 (1); Cell cycle organisation > DNA replication > preinitiation > MCM replicative DNA helicase complex > component MCM7 (1); Cell cycle organisation > DNA replication > preinitiation > MCM replicative DNA helicase complex > associated component ETG1 (3); Cell cycle organisation > DNA replication > preinitiation > MCM replicative DNA helicase complex > associated component BICE1 (1)

Cell cycle organisation > DNA replication > preinitiation > MCM replicative DNA helicase complex > component MCM2 (1):
Actinidia30574

Cell cycle organisation > DNA replication > preinitiation > MCM replicative DNA helicase complex > component MCM3 (1):
- Actinidia16720

Cell cycle organisation > DNA replication > preinitiation > MCM replicative DNA helicase complex > component MCM4 (1):
- Actinidia08371

Cell cycle organisation > DNA replication > preinitiation > MCM replicative DNA helicase complex > component MCM7 (1):
Actinidia25846

Cell cycle organisation > DNA replication > preinitiation > MCM replicative DNA helicase complex > associated component ETG1 (3):
Actinidia29749, Actinidia31615, Actinidia33880

Cell cycle organisation > DNA replication > preinitiation > MCM replicative DNA helicase complex > associated component BICE1 (1):
Actinidia13483
